Protein sumoylation in Callorhinus ursinus

Class: Protein modification. Proteins placed by automatic annotation (unreviewed entries).

Other members. Genes: UBA2 (A0A3Q7MRD7), PIAS3 (A0A3Q7N682), PIAS1 (A0A3Q7Q1G0), PIAS2 (A0A3Q7Q901), NSMCE2 (A0A3Q7QFE4)
